Peptidoglycan biosynthesis in Xanthomonas pisi

Class: Cell wall biogenesis. Proteins placed by automatic annotation (unreviewed entries).

Member: D-alanine--D-alanine ligase (EC 6.3.2.4). Genes: ddl (XpiCFBP4643_10415, A0A2S7D3V1), ddl (XpiCFBP4643_01975, A0A2S7D952)
  2 D-alanine + ATP = D-alanyl-D-alanine + ADP + phosphate + H(+) [RHEA:11224]
Member: UDP-N-acetylmuramate dehydrogenase (EC 1.3.1.98). Genes: murB (XpiCFBP4643_02575, A0A2S7D7E8)
  UDP-N-acetyl-alpha-D-muramate + NADP(+) = UDP-N-acetyl-3-O-(1-carboxyvinyl)-alpha-D-glucosamine + NADPH + H(+) [RHEA:12248]
Member: UDP-N-acetylglucosamine 1-carboxyvinyltransferase (EC 2.5.1.7). Genes: murA (XpiCFBP4643_21420, A0A2S7CTA9)
  phosphoenolpyruvate + UDP-N-acetyl-alpha-D-glucosamine = UDP-N-acetyl-3-O-(1-carboxyvinyl)-alpha-D-glucosamine + phosphate [RHEA:18681]
Member: UDP-N-acetylmuramate--L-alanine ligase (EC 6.3.2.8). Genes: murC (XpiCFBP4643_01980, A0A2S7D9D9)
  UDP-N-acetyl-alpha-D-muramate + L-alanine + ATP = UDP-N-acetyl-alpha-D-muramoyl-L-alanine + ADP + phosphate + H(+) [RHEA:23372]
Member: UDP-N-acetylmuramoyl-L-alanyl-D-glutamate--2,6-diaminopimelate ligase (EC 6.3.2.13). Genes: murE (XpiCFBP4643_02005, A0A2S7D9C1)
  UDP-N-acetyl-alpha-D-muramoyl-L-alanyl-D-glutamate + meso-2,6-diaminopimelate + ATP = UDP-N-acetyl-alpha-D-muramoyl-L-alanyl-gamma-D-glutamyl-meso-2,6-diaminopimelate + ADP + phosphate + H(+) [RHEA:23676]
Member: peptidoglycan glycosyltransferase (EC 2.4.99.28). Genes: mrdB (XpiCFBP4643_17070, A0A2S7CZZ3), mrcB (XpiCFBP4643_15370, A0A2S7D0N0), mtgA (XpiCFBP4643_15690, A0A2S7D142), XpiCFBP4643_13185 (A0A2S7D1X1), pbpC (XpiCFBP4643_00365, A0A2S7D8C7), ftsW (XpiCFBP4643_01990, A0A2S7D936)
  [GlcNAc-(1->4)-Mur2Ac(oyl-L-Ala-gamma-D-Glu-L-Lys-D-Ala-D-Ala)](n)-di-trans,octa-cis-undecaprenyl diphosphate + beta-D-GlcNAc-(1->4)-Mur2Ac(oyl-L-Ala-gamma-D-Glu-L-Lys-D-Ala-D-Ala)-di-trans,octa-cis-undecaprenyl diphosphate = [GlcNAc-(1->4)-Mur2Ac(oyl-L-Ala-gamma-D-Glu-L-Lys-D-Ala-D-Ala)](n+1)-di-trans,octa-cis-undecaprenyl diphosphate + di-trans,octa-cis-undecaprenyl diphosphate + H(+) [RHEA:23708]
Member: UDP-N-acetylmuramoyl-tripeptide--D-alanyl-D-alanine ligase (EC 6.3.2.10). Genes: murF (XpiCFBP4643_02000, A0A2S7D942)
  D-alanyl-D-alanine + UDP-N-acetyl-alpha-D-muramoyl-L-alanyl-gamma-D-glutamyl-meso-2,6-diaminopimelate + ATP = UDP-N-acetyl-alpha-D-muramoyl-L-alanyl-gamma-D-glutamyl-meso-2,6-diaminopimeloyl-D-alanyl-D-alanine + ADP + phosphate + H(+) [RHEA:28374]
Member: phospho-N-acetylmuramoyl-pentapeptide-transferase (EC 2.7.8.13). Genes: mraY (XpiCFBP4643_01995, A0A2S7D951)
  UDP-N-acetyl-alpha-D-muramoyl-L-alanyl-gamma-D-glutamyl-meso-2,6-diaminopimeloyl-D-alanyl-D-alanine + di-trans,octa-cis-undecaprenyl phosphate = di-trans,octa-cis-undecaprenyl diphospho-N-acetyl-alpha-D-muramoyl-L-alanyl-D-glutamyl-meso-2,6-diaminopimeloyl-D-alanyl-D-alanine + UMP [RHEA:28386]
Member: undecaprenyldiphospho-muramoylpentapeptide beta-N-acetylglucosaminyltransferase (EC 2.4.1.227). Genes: murG (XpiCFBP4643_01985, A0A2S7D940)
  di-trans,octa-cis-undecaprenyl diphospho-N-acetyl-alpha-D-muramoyl-L-alanyl-D-glutamyl-meso-2,6-diaminopimeloyl-D-alanyl-D-alanine + UDP-N-acetyl-alpha-D-glucosamine = di-trans,octa-cis-undecaprenyl diphospho-[N-acetyl-alpha-D-glucosaminyl-(1->4)]-N-acetyl-alpha-D-muramoyl-L-alanyl-D-glutamyl-meso-2,6-diaminopimeloyl-D-alanyl-D-alanine + UDP + H(+) [RHEA:31227]
Member: UDP-N-acetyl-alpha-D-muramoyl-L-alanyl-L-glutamate epimerase (EC 5.1.1.23). Genes: murL (XpiCFBP4643_18710, A0A2S7CY87)
  UDP-N-acetyl-alpha-D-muramoyl-L-alanyl-L-glutamate + ATP + H2O = UDP-N-acetyl-alpha-D-muramoyl-L-alanyl-D-glutamate + AMP + diphosphate + H(+) [RHEA:58812]
Member: UDP-N-acetylmuramoyl-L-alanine--L-glutamate ligase (EC 6.3.2.53). Genes: murD2 (XpiCFBP4643_18715, A0A2S7CY99)
  UDP-N-acetyl-alpha-D-muramoyl-L-alanine + L-glutamate + ATP = UDP-N-acetyl-alpha-D-muramoyl-L-alanyl-L-glutamate + ADP + phosphate + H(+) [RHEA:58816]
Other members. Genes: XpiCFBP4643_17050 (A0A2S7CZW0), mrdA (XpiCFBP4643_17075, A0A2S7CZZ0), XpiCFBP4643_13285 (A0A2S7D283), XpiCFBP4643_04730 (A0A2S7D6H9), mviN (XpiCFBP4643_05390, A0A2S7D6V4), ftsI (XpiCFBP4643_02010, A0A2S7D998)
